Organism: Candidatus Propionivibrio aalborgensis. Proteins placed by automatic annotation (unreviewed entries).

Sub-pathway: FMN from riboflavin (ATP route)
Step 1 of 1: riboflavin kinase (EC 2.7.1.26); FAD synthase (EC 2.7.7.2). Genes: ribF (PROAA_2590005, A0A1A8XUA9)
  riboflavin + ATP = FMN + ADP + H(+) [RHEA:14357]
  FMN + ATP + H(+) = FAD + diphosphate [RHEA:17237]

Pathway: FMN biosynthesis (cofactor biosynthesis) in Candidatus Propionivibrio aalborgensis.
